# Phenylalanine metabolism - Cellulomonas wangleii
KEGG pathway cwan00360
Organism: Cellulomonas wangleii (Prokaryotes > Bacteria > Actinomycetota > Cellulomonas)
Derived from the reference map by orthology, which does not show that the pathway is active here.
Class: Metabolism > Amino acid metabolism

Reactions:
trans-Cinnamate => cis-3-(3-Carboxyethenyl)-3,5-cyclohexadiene-1,2-diol. trans-Cinnamate + Oxygen + NADH + H+ <=> cis-3-(3-Carboxyethenyl)-3,5-cyclohexadiene-1,2-diol + NAD+ (R06783, EC 1.14.12.19). Catalysed by 3-phenylpropionate/trans-cinnamate dioxygenase ferredoxin component: KG103_08415.
trans-3-Hydroxycinnamate => trans-2,3-Dihydroxycinnamate. trans-3-Hydroxycinnamate + Oxygen + NADH + H+ <=> trans-2,3-Dihydroxycinnamate + H2O + NAD+ (R06787, EC 1.14.13.127). Catalysed by 3-(3-hydroxy-phenyl)propionate hydroxylase: KG103_01790.
trans-Cinnamate => Phenylpropanoate. Phenylpropanoate + NAD+ <=> trans-Cinnamate + NADH + H+ (R02252, EC 1.3.1.31). Catalysed by 2-enoate reductase: KG103_02385.
3-(3-Hydroxyphenyl)propanoic acid => 3-(2,3-Dihydroxyphenyl)propanoate. 3-(3-Hydroxyphenyl)propanoic acid + Oxygen + NADH + H+ <=> 3-(2,3-Dihydroxyphenyl)propanoate + H2O + NAD+ (R06786, EC 1.14.13.127). Catalysed by 3-(3-hydroxy-phenyl)propionate hydroxylase: KG103_01790.
Phenylpropanoate => cis-3-(Carboxy-ethyl)-3,5-cyclo-hexadiene-1,2-diol. Phenylpropanoate + Oxygen + NADH + H+ <=> cis-3-(Carboxy-ethyl)-3,5-cyclo-hexadiene-1,2-diol + NAD+ (R06782, EC 1.14.12.19). Catalysed by 3-phenylpropionate/trans-cinnamate dioxygenase ferredoxin component: KG103_08415.
Phenylpyruvate <=> L-Phenylalanine. L-Phenylalanine + 2-Oxoglutarate <=> Phenylpyruvate + L-Glutamate (R00694, EC 2.6.1.1, 2.6.1.9). Catalysed by aspartate aminotransferase: KG103_13515; histidinol-phosphate aminotransferase: KG103_08105, hisC (KG103_17570).
2-Phenylacetamide => Phenylacetic acid. 2-Phenylacetamide + H2O <=> Phenylacetic acid + Ammonia (R02540, EC 3.5.1.4). Catalysed by amidase: KG103_14100.

Compounds on the reference map, across all species:
Pyruvate; Acetyl-CoA; Succinate; L-Phenylalanine; L-Tyrosine; Acetaldehyde; Succinyl-CoA; Fumarate; Phenylpyruvate; trans-Cinnamate; Benzoyl-CoA; Phenylacetyl-CoA; 2-Hydroxy-2,4-pentadienoate; Phenylacetaldehyde; 4-Hydroxyphenylacetate; 3-(2-Hydroxyphenyl)propanoate; trans-2-Hydroxycinnamate; alpha-Oxo-benzeneacetic acid; 3-Oxoadipyl-CoA; D-Phenylalanine; 2-Phenylacetamide; 2-Hydroxy-3-phenylpropenoate; N-Acetyl-L-phenylalanine; 4-Hydroxy-2-oxopentanoate; 3-(2,3-Dihydroxyphenyl)propanoate; Phenylacetylglutamine; 2-Hydroxy-6-oxonona-2,4-diene-1,9-dioate; Phenethylamine; 3-Hydroxyphenylacetate; Phenylacetylglycine; Phenyllactate; Phenylpropanoate; 2-Hydroxyphenylacetate; Phenylethyl alcohol; 2,6-Dihydroxyphenylacetate; Phenylacetic acid; 3-(3-Hydroxyphenyl)propanoic acid; cis-3-(Carboxy-ethyl)-3,5-cyclo-hexadiene-1,2-diol; trans-3-Hydroxycinnamate; cis-3-(3-Carboxyethenyl)-3,5-cyclohexadiene-1,2-diol; trans-2,3-Dihydroxycinnamate; 2-Hydroxy-6-ketononatrienedioate; 5-Carboxy-2-pentenoyl-CoA; (3S)-3-Hydroxyadipyl-CoA; Phenylglyoxylyl-CoA; 3-Oxo-5,6-dehydrosuberyl-CoA; 3-Oxo-5,6-dehydrosuberyl-CoA semialdehyde; 2-Oxepin-2(3H)-ylideneacetyl-CoA; 2-(1,2-Epoxy-1,2-dihydrophenyl)acetyl-CoA

Related pathways:
Glycolysis / Gluconeogenesis; Citrate cycle (TCA cycle); Tyrosine metabolism; Benzoate degradation; Phenylalanine, tyrosine and tryptophan biosynthesis; Styrene degradation
